docosahexaenoate biosynthesis IV (4-desaturase, mammals) in Undaria pinnatifida
Subsystem of 16bestgem Undaria pinnatifida, a genome-scale metabolic model of Undaria pinnatifida. It holds 3 reactions and 10 genes.

- (5Z,8Z,11Z,14Z,17Z)-3-oxodocosapentaenoyl-CoA + NAD(P)H + H+ => (3R,5Z,8Z,11Z,14Z,17Z)-3-hydroxydocosapentaenoyl-CoA + NAD(P)+ in the cytosol. RXN-13443, encoded by (UNPIN0223CG0030) or (UNPIN0238CG0120 and UNPIN0238CG0130) or (UNPIN0223CG0020) or (UNPIN0253CG0310).
- (3R,5Z,8Z,11Z,14Z,17Z)-3-hydroxydocosapentaenoyl-CoA => (2E,7Z,10Z,13Z,16Z,19Z)-docosahexaenoyl-CoA + H2O in the cytosol. RXN-13444, encoded by (UNPIN0567CG0010) or (UNPIN2912CG0030) or (UNPIN0827CG0010).
- (2E,7Z,10Z,13Z,16Z,19Z)-docosahexaenoyl-CoA + a reduced two electron carrier => (7Z,10Z,13Z,16Z,19Z)-docosapentaenoyl-CoA + an oxidized electron carrier in the cytosol. RXN-13445, encoded by (UNPIN0419CG0050) or (UNPIN0131CG0130).